Sulfur metabolism in unclassified Bacteroides (metagenomic species pangenome msp_0219)
Subsystem of Gut microbiome atlas model msp_0219, a genome-scale metabolic model of unclassified Bacteroides (metagenomic species pangenome msp_0219). It holds 5 reactions.
The model file names no subsystems; reactions are grouped by the subsystem or pathway that their identifiers have in BiGG, VMH, KEGG or MetaCyc, so a group may be only a fragment of its pathway.

- H2O + 3-phosphoadenylylsulfate → Phosphate + H+ + APS in the cytosol. 3'-Phospho-5'-adenylyl sulfate 3'(2')-phosphohydrolase (EC 3.1.3.7), no gene assigned.
- H2O + O2 + S → H+ + Sulfite in the cytosol. Sulfur:oxygen oxidoreductase (EC 1.13.11.18), no gene assigned.
- 3 NADPH + 4 H+ + Sulfite → 3 H2O + 3 NADP + H2S in the cytosol. hydrogen-sulfide:NADP+ oxidoreductase (EC 1.8.1.2, 1.8.2.2), no gene assigned.
- 2 H+ + 2 H2S2O3 + Decylubiquinone ⇌ Tetrathionate + Decylubiquinol in the cytosol. thiosulfate:6-decylubiquinone oxidoreductase (EC 1.8.5.2), no gene assigned.
- 3-phosphoadenylylsulfate + trdrd → Adenosine 3-5-bisphosphate + Sulfite + trdox in the cytosol. adenosine 3',5'-bisphosphate,sulfite:oxidized-thioredoxin oxidoreductase (EC 1.8.4.8), no gene assigned.